A KEGG organism pathway
Organism: Nocardioides lacus (Prokaryotes > Bacteria > Actinomycetota > Nocardioides)
The steps and any description are KEGG's general ones. This genome's genes are matched to them by orthology.
Only part of this genome's gene assignments is listed here.

[Genes]
  P5P86_06455: alkaline phosphatase family protein [K01114; EC 3.1.4.3]
  P5P86_08760: ABC transporter ATP-binding protein [K01995]
  P5P86_10645: ABC transporter substrate-binding protein [K02035]
  secE (P5P86_18945): preprotein translocase subunit SecE [K03073]
  secG (P5P86_13080): preprotein translocase subunit SecG [K03075]
  secY (P5P86_05150): preprotein translocase subunit SecY [K03076]
  ffh (P5P86_07695): signal recognition particle subunit SRP54 [K03106; EC 3.6.5.4]
  ftsY (P5P86_07655): fused signal recognition particle receptor [K03110]
  yajC (P5P86_10590): preprotein translocase subunit YajC [K03210]
  yidC (P5P86_01680): YidC/Oxa1 family membrane protein insertase [K03217]
  ribD (P5P86_10905): diaminohydroxyphosphoribosylaminopyrimidine deaminase / 5-amino-6-(5-phosphoribosylamino)uracil reductase [K11752; EC 3.5.4.26, 1.1.1.193]

This pathway is Quorum sensing - Nocardioides lacus.
KEGG pathway nlb02024
Class: Cellular Processes > Cellular community - prokaryotes
